1-deoxy-D-xylulose 5-phosphate biosynthesis in Bifidobacterium apousia

Class: Metabolic intermediate biosynthesis. Proteins placed by automatic annotation (unreviewed entries).

Other members. Genes: FPK30_02745 (A0A556R670)
